EMBL GEMs Pleomorphomonas oryzae DSM 16300: Glyoxylate and dicarboxylate metabolism
Organism: Pleomorphomonas oryzae DSM 16300
3 reactions and 3 genes.
The model file names no subsystems; reactions are grouped by the subsystem or pathway that their identifiers have in BiGG, VMH, KEGG or MetaCyc, so a group may be only a fragment of its pathway.

reaction | equation | compartment | EC | gene rule | PMID
Glyoxylate oxidase | Glyoxylate + H2O + Nicotinamide adenine dinucleotide -> 2 H+ + Nicotinamide adenine dinucleotide - reduced + Oxalate | cytosol | - | WP_026793312.1 | -
Glycine oxidase | Glycine + H2O + O2 -> Glyoxylate + Hydrogen peroxide + Ammonium | cytosol | 1.4.3.19, 1.4.3.3 | WP_026791491.1 | -
Serine-glyoxilate aminotransferase | Glyoxylate + L-Serine <-> Glycine + Hydroxypyruvate | cytosol | 2.6.1.45 | WP_084632628.1 | -

Genes: WP_026793312.1, WP_026791491.1, WP_084632628.1